Organism: Homo sapiens
Evidence: text mining, prediction, high-throughput screens or automatic expansion of pathway diagrams; not curated as such by hand

Text-mined or predicted regulation:
1. Transcription factors without a cited paper, each regulates transcription of [this gene product]: BRF2 [ReMap, DoRothEA confidence D]; CEBPA, E2F1, E2F4, EGR1, ESR1, ETS1, FOS, FOXA1, GATA2, HNF4A, STAT1, TFAP2C [PAZAR, DoRothEA confidence D]; E2F6, NRF1 [ENCODE-proximal]; PRDM14 [HOCOMOCO, PAZAR, DoRothEA confidence C]

Target: FAM24B
Identifier: Q8N5W8
Protein name: Protein FAM24B